# RNA processing > organelle machinery > RNA homeostasis > plastidial mRNA stabilisation > ribonucleoprotein (CP29)

Organism: Cucumis sativus
Source: MapMan bin assignment (MapMan store resource 536)

Genes assigned to this bin (1):
- csav3_3g035830

Identifier: 16.6.3.3.1
Parent bin: RNA processing > organelle machinery > RNA homeostasis > plastidial mRNA stabilisation
